Organism: Paramylibacter kogurei. Proteins placed by automatic annotation (unreviewed entries).

Member: thiazole synthase (EC 2.8.1.10). Genes: thiG (BFP76_12730, A0A2G5K8K0)
  [ThiS sulfur-carrier protein]-C-terminal-Gly-aminoethanethioate + 2-iminoacetate + 1-deoxy-D-xylulose 5-phosphate = [ThiS sulfur-carrier protein]-C-terminal Gly-Gly + 2-[(2R,5Z)-2-carboxy-4-methylthiazol-5(2H)-ylidene]ethyl phosphate + 2 H2O + H(+) [RHEA:26297]
Member: aminopyrimidine aminohydrolase (EC 3.5.99.2). Genes: BFP76_12750 (A0A2G5K8X2)
  4-amino-5-aminomethyl-2-methylpyrimidine + H2O = 4-amino-5-hydroxymethyl-2-methylpyrimidine + NH4(+) [RHEA:31799]
  thiamine + H2O = 5-(2-hydroxyethyl)-4-methylthiazole + 4-amino-5-hydroxymethyl-2-methylpyrimidine + H(+) [RHEA:17509]
Other members. Genes: BFP76_12715 (A0A2G5KAG0)

Pathway: thiamine diphosphate biosynthesis (cofactor biosynthesis) in Paramylibacter kogurei.
